MapMan bin: RNA biosynthesis > transcriptional regulation > transcription factor (ARR-B)
Species: Solanum tuberosum
Database: MapMan bin assignment (PLAZA 5.0)
Identifier: 15.5.23
Parent bin: RNA biosynthesis > transcriptional regulation

Genes assigned to this bin (7):
LOC102586468, LOC102578736, LOC102587717, LOC102598455, LOC102606335, LOC102593308, LOC102596771
